One subsystem of EMBL GEMs Roseivivax lentus DSM 29430, a genome-scale metabolic model of Roseivivax lentus DSM 29430: 5 reactions and 3 genes.
The model file names no subsystems; reactions are grouped by the subsystem or pathway that their identifiers have in BiGG, VMH, KEGG or MetaCyc, so a group may be only a fragment of its pathway.

1. Nicotinate-mononucleotide adenylyltransferase, EC 6.3.5.1
   ATP + Deamino-NAD+ + L-Glutamine + H2O -> AMP + L-Glutamate + H+ + NAD+ + Diphosphate  (cytosol)
   Genes: WP_076445834.1

2. Nicotinamide ribonucleotide phosphohydrolase, EC 3.1.3.5
   H2O + NMN -> Phosphate + N Ribosylnicotinamide C11H15N2O5  (cytosol)
   Genes: WP_076450972.1

3. Purine nucleoside phosphorylase, EC 2.4.2.1
   Phosphate + N Ribosylnicotinamide C11H15N2O5 <-> H+ + Nicotinamide + Alpha-D-Ribose 1-phosphate  (cytosol)
   Genes: WP_076447506.1

4. Nucleotide phosphatase, EC 2.4.2.1
   H+ + Nicotinate + Alpha-D-Ribose 1-phosphate -> Phosphate + Nicotinate D-ribonucleoside  (cytosol)

5. Nicotinate D-ribonucleotide synthase (ATP), EC 2.7.1.173
   ATP + Nicotinate D-ribonucleoside -> ADP + H+ + Nicotinate D-ribonucleotide  (cytosol)
   Genes: WP_076450972.1

Genes: WP_076445834.1, WP_076450972.1, WP_076447506.1

Subsystem: NAD Metabolism